Organism: Quercus lobata
Source: MapMan bin assignment (PLAZA 5.0)

Genes assigned to this bin (1):
- LOC115994119 (serine/threonine-protein phosphatase 4 regulatory subunit 3-like)

MapMan bin: Protein modification > phosphorylation > protein serine/threonine phosphatase superfamily > PPP Fe-Zn-dependent phosphatase families > PP4-class phosphatase complex > regulatory component PP4R3
Identifier: 18.4.25.1.3.3
Parent bin: Protein modification > phosphorylation > protein serine/threonine phosphatase superfamily > PPP Fe-Zn-dependent phosphatase families > PP4-class phosphatase complex
